RNA polymerase - Chitinophaga sancti
KEGG pathway csac03020
Organism: Chitinophaga sancti (Prokaryotes > Bacteria > Bacteroidota > Chitinophaga)
Genes are placed on KEGG's reference pathway by orthology. The organism may not use every step.
Class: Genetic Information Processing > Transcription

Genes
rpoB (SIO70_09740): DNA-directed RNA polymerase subunit beta [K03043; EC 2.7.7.6]
rpoC (SIO70_09745): DNA-directed RNA polymerase subunit beta' [K03046; EC 2.7.7.6]
SIO70_09380: DNA-directed RNA polymerase subunit alpha [K03040; EC 2.7.7.6]
